L-methionine biosynthesis via de novo pathway in Candidatus Nitrososphaera gargensis Ga9.2

Class: Amino-acid biosynthesis. Proteins placed by automatic annotation (unreviewed entries).

Sub-pathway: L-homoserine from L-aspartate
Step 1 of 3: aspartate kinase (EC 2.7.2.4). Genes: thrA (Ngar_c25250, K0IJQ1)
  L-aspartate + ATP = 4-phospho-L-aspartate + ADP [RHEA:23776]

Not placed at a step:
Other members. Genes: asd (Ngar_c01110, K0I718), hom (Ngar_c16950, K0II55)
